UDP-N-acetyl-alpha-D-glucosamine biosynthesis in Glycomyces paridis

Class: Nucleotide-sugar biosynthesis. Proteins placed by automatic annotation (unreviewed entries).

Sub-pathway: UDP-N-acetyl-alpha-D-glucosamine from N-acetyl-alpha-D-glucosamine 1-phosphate
Step 1 of 1: UDP-N-acetylglucosamine diphosphorylase (EC 2.7.7.23); glucosamine-1-phosphate N-acetyltransferase (EC 2.3.1.157). Genes: glmU (E9998_11190, A0A4S8PE56)
  N-acetyl-alpha-D-glucosamine 1-phosphate + UTP + H(+) = UDP-N-acetyl-alpha-D-glucosamine + diphosphate [RHEA:13509]
  alpha-D-glucosamine 1-phosphate + acetyl-CoA = N-acetyl-alpha-D-glucosamine 1-phosphate + CoA + H(+) [RHEA:13725]
